Inorganic Ion Transport and Metabolism in Pseudoalteromonas luteoviolacea S4054249
Subsystem of EMBL GEMs Pseudoalteromonas luteoviolacea S4054249, a genome-scale metabolic model of Pseudoalteromonas luteoviolacea S4054249. It holds 27 reactions and 22 genes.
The model file names no subsystems; reactions are grouped by the subsystem or pathway that their identifiers have in BiGG, VMH, KEGG or MetaCyc, so a group may be only a fragment of its pathway.

1. Arsenate reductase, EC 1.20.4.1
   Arsenate + 2 Reduced glutathione => Arsenite + Oxidized glutathione + H2O  (cytosol)
   Genes: WP_046354004.1

2. Calcium / sodium antiporter (1:1)
   Calcium [cytosol] + Sodium [periplasm] <=> Sodium [cytosol] + Calcium [periplasm]
   Genes: WP_046355785.1

3. Chloride transport out via proton antiport (2:1) (periplasm)
   H+ [cytosol] + 2 Chloride [periplasm] => 2 Chloride [cytosol] + H+ [periplasm]
   Genes: WP_046354414.1

4. Cobalt (Co+2) transport out via proton antiport (periplasm)
   Co2+ [cytosol] + H+ [periplasm] => H+ [cytosol] + Co2+ [periplasm]
   Genes: WP_046358021.1 or WP_080928352.1

5. Copper transport in via permease (no H+)
   Cu2+ [periplasm] => Cu2+ [cytosol]

6. FMNH2-dependent monooxygenase (methanesulfonate), EC 1.14.14.5
   Reduced FMN + Methanesulfonate + O2 => Formaldehyde + FMN + H+ + H2O + Sulfite  (cytosol)

7. Iron (III) transport via ABC system (periplasm to cytoplasm), EC 3.6.3.30
   ATP [cytosol] + H2O [cytosol] + Fe3+ [periplasm] => ADP [cytosol] + Fe3+ [cytosol] + H+ [cytosol] + Phosphate [cytosol]
   Genes: WP_046354429.1 and WP_046354430.1 and WP_046354431.1

8. Fe-enterobactin transport via ABC system (periplasm), EC 3.6.3.34
   ATP [cytosol] + H2O [cytosol] + Fe-enterobactin [periplasm] => ADP [cytosol] + Fe-enterobactin [cytosol] + H+ [cytosol] + Phosphate [cytosol]

9. Fe-enterobactin reduction (Fe(III)-unloading)
   2 Fe-enterobactin + Reduced riboflavin => 2 Enterochelin + 2 Fe2+ + 2 H+ + Riboflavin  (cytosol)

10. Iron (Fe+2) transport out via proton antiport (periplasm)
   Fe2+ [cytosol] + H+ [periplasm] => H+ [cytosol] + Fe2+ [periplasm]
   Genes: WP_080928352.1

11. Iron (II) transport via ABC system (periplasm)
   ATP [cytosol] + H2O [cytosol] + Fe2+ [periplasm] => ADP [cytosol] + Fe2+ [cytosol] + H+ [cytosol] + Phosphate [cytosol]
   Genes: WP_046357103.1

12. Enterochelin transport (secretion periplasm)
   Enterochelin [periplasm] + H+ [periplasm] => H+ [cytosol] + Enterochelin [extracellular space]
   Genes: WP_046354474.1

13. Ferrioxamine Fe III reduction and offloading
   Reduced riboflavin + 2 Ferrioxamine-B-fe => 2 Fe2+ + 2 H+ + Riboflavin + 2 Ferrioxamine-B  (cytosol)

14. Manganese (Mn+2) transport out via proton antiport (periplasm)
   Mn2+ [cytosol] + H+ [periplasm] => H+ [cytosol] + Mn2+ [periplasm]
   Genes: WP_046358021.1 or WP_080928352.1

15. Sodium transport out via proton antiport (cytoplasm to periplasm)
   Sodium [cytosol] + H+ [periplasm] => H+ [cytosol] + Sodium [periplasm]
   Genes: WP_046356615.1 or WP_046357990.1 or WP_046358323.1

16. Ammonia reversible transport (periplasm)
   Ammonium [periplasm] <=> Ammonium [cytosol]
   Genes: none (spontaneous)

17. Nickle (Ni+2) transport out via proton antiport (periplasm)
   Nickel [cytosol] + H+ [periplasm] => H+ [cytosol] + Nickel [periplasm]
   Genes: WP_046358021.1 or WP_080928352.1

18. Phosphate transport via ABC system (uptake, periplasm), EC 3.6.3.27
   ATP [cytosol] + H2O [cytosol] + Phosphate [periplasm] => ADP [cytosol] + H+ [cytosol] + 2 Phosphate [cytosol]
   Genes: WP_039611897.1 and WP_046355640.1 and WP_046355641.1 and WP_046355642.1

19. Salmochelin S4 Fe III transport via ABC system periplasm
   ATP [cytosol] + H2O [cytosol] + Salmochelin-S4-Fe-III [periplasm] => ADP [cytosol] + H+ [cytosol] + Phosphate [cytosol] + Salmochelin-S4-Fe-III [cytosol]

20. Salmochelin S4 Fe III reduction Fe III unloading
   Reduced riboflavin + 2 Salmochelin-S4-Fe-III => 2 Fe2+ + 2 H+ + Riboflavin + 2 Salmochelin-S4  (cytosol)

21. Salmochelin S4 transport secretion periplasm
   H+ [periplasm] + Salmochelin-S4 [periplasm] => H+ [cytosol] + Salmochelin-S4 [extracellular space]

22. Sulfate transport via ABC system (periplasm), EC 3.6.3.25
   ATP [cytosol] + H2O [cytosol] + Sulfate [periplasm] => ADP [cytosol] + H+ [cytosol] + Phosphate [cytosol] + Sulfate [cytosol]

23. Zinc (Zn+2) transport out via proton antiport (periplasm)
   Zinc [cytosol] + H+ [periplasm] => H+ [cytosol] + Zinc [periplasm]
   Genes: WP_046358021.1 or WP_080928352.1

24. Cadmium (Cd+2) transport out via proton antiport (periplasm)
   Cadmium [cytosol] + H+ [periplasm] => H+ [cytosol] + Cadmium [periplasm]
   Genes: WP_046358021.1 or WP_080928352.1

25. Cadmium (+2) transport in via permease (no H+)
   Cadmium [periplasm] => Cadmium [cytosol]

26. Potassium transport in via proton symport (periplasm)
   H+ [periplasm] + Potassium [periplasm] => H+ [cytosol] + Potassium [cytosol]
   Genes: WP_039611126.1 or (WP_039611126.1 and WP_046356558.1) or (WP_039611126.1 and WP_046357223.1) or (WP_039611126.1 and WP_046356558.1 and WP_046357223.1)

27. Potassium transport out via proton antiport (periplasm)
   Potassium [cytosol] + H+ [periplasm] => H+ [cytosol] + Potassium [periplasm]
   Genes: WP_046354785.1 or WP_046355154.1 or WP_046356615.1

Genes: WP_046354004.1, WP_046355785.1, WP_046358021.1, WP_080928352.1, WP_046354414.1, WP_046357103.1, WP_046354429.1, WP_046354430.1, WP_046354431.1, WP_046354474.1, WP_039611126.1, WP_046356558.1, WP_046357223.1, WP_046354785.1, WP_046355154.1, WP_046356615.1, WP_046357990.1, WP_046358323.1, WP_039611897.1, WP_046355640.1, WP_046355641.1, WP_046355642.1